# Arginine and proline metabolism - Sugiyamaella lignohabitans
KEGG pathway slb00330
Organism: Sugiyamaella lignohabitans (Eukaryotes > Fungi > Ascomycetes > Dipodascomycetes)
The steps and any description are KEGG's general ones. This genome's genes are matched to them by orthology.
Class: Metabolism > Amino acid metabolism

[Proline metabolism (module M00972, complete in this genome)]
(1) L-Ornithine <=> L-Glutamate 5-semialdehyde. L-Ornithine + 2-Oxoglutarate <=> L-Glutamate 5-semialdehyde + L-Glutamate (R00667, EC 2.6.1.13). Catalysed by ornithine--oxo-acid transaminase: CAR2 (AWJ20_4235).
(2) L-Glutamate 5-semialdehyde <=> (S)-1-Pyrroline-5-carboxylate. L-Glutamate 5-semialdehyde <=> (S)-1-Pyrroline-5-carboxylate + H2O (R03314). Non-enzymatic.
(3) (S)-1-Pyrroline-5-carboxylate <=> L-Proline. L-Proline + NAD+ <=> (S)-1-Pyrroline-5-carboxylate + NADH + H+ (R01248, EC 1.5.1.2). Catalysed by pyrroline-5-carboxylate reductase: PRO3 (AWJ20_740). Alternatively: L-Proline + NADP+ <=> (S)-1-Pyrroline-5-carboxylate + NADPH + H+ (R01251, EC 1.5.1.2). Catalysed by pyrroline-5-carboxylate reductase: PRO3.
(4) L-Proline => (S)-1-Pyrroline-5-carboxylate. L-Proline + Quinone <=> (S)-1-Pyrroline-5-carboxylate + Hydroquinone (R01253, EC 1.5.5.2). Catalysed by proline dehydrogenase: PUT1 (AWJ20_1827).

[Proline biosynthesis, glutamate => proline (module M00015, complete in this genome)]
(1) L-Glutamate => L-Glutamyl 5-phosphate. ATP + L-Glutamate <=> ADP + L-Glutamyl 5-phosphate (R00239, EC 2.7.2.11). Catalysed by glutamate 5-kinase: PRO1 (AWJ20_2894).
(2) L-Glutamyl 5-phosphate => L-Glutamate 5-semialdehyde. L-Glutamate 5-semialdehyde + Orthophosphate + NADP+ <=> L-Glutamyl 5-phosphate + NADPH + H+ (R03313, EC 1.2.1.41). Catalysed by glutamate-5-semialdehyde dehydrogenase: PRO2 (AWJ20_4637).
(3) L-Glutamate 5-semialdehyde <=> (S)-1-Pyrroline-5-carboxylate. L-Glutamate 5-semialdehyde <=> (S)-1-Pyrroline-5-carboxylate + H2O (R03314). Non-enzymatic.
(4) (S)-1-Pyrroline-5-carboxylate <=> L-Proline. Reaction R01251 (PRO3), as in step 3 of module M00972.

[Polyamine biosynthesis, arginine => ornithine => putrescine (module M00134, complete in this genome)]
(1) L-Arginine => L-Ornithine. L-Arginine + H2O <=> L-Ornithine + Urea (R00551, EC 3.5.3.1). Catalysed by arginase: CAR1 (AWJ20_4675).
(2) L-Ornithine => Putrescine. L-Ornithine <=> Putrescine + CO2 (R00670, EC 4.1.1.17). Catalysed by ornithine decarboxylase: SPE1 (AWJ20_1387).

[Polyamine biosynthesis, arginine => agmatine => putrescine => spermidine (module M00133, partly present)]
(1) L-Arginine => Agmatine. Reaction R00566. No gene is listed for this step.
(2) Agmatine => Putrescine. Reaction R01157. No gene is listed for this step.
(3) New starting compound: S-Adenosyl-L-methionine => S-Adenosylmethioninamine. S-Adenosyl-L-methionine + H+ <=> S-Adenosylmethioninamine + CO2 (R00178, EC 4.1.1.50). Catalysed by S-adenosylmethionine decarboxylase: SPE2 (AWJ20_2448).
(4) S-Adenosylmethioninamine + Putrescine => Spermidine. S-Adenosylmethioninamine + Putrescine <=> 5'-Methylthioadenosine + Spermidine (R01920, EC 2.5.1.16). Catalysed by spermidine synthase: SPE3 (AWJ20_2475), SPE3 (AWJ20_4115).

[Further reactions]
- N4-Acetylaminobutanal => 4-Acetamidobutanoate. N4-Acetylaminobutanal + NAD+ + H2O <=> 4-Acetamidobutanoate + NADH + H+ (R05050, EC 1.2.1.3). Catalysed by aldehyde dehydrogenase (NAD+): ALD4 (AWJ20_1758), ALD2 (AWJ20_1884), ALD5 (AWJ20_1916), HFD1 (AWJ20_4602).
- L-Glutamate 5-semialdehyde => L-Glutamate. L-Glutamate 5-semialdehyde + NADP+ + H2O <=> L-Glutamate + NADPH + H+ (R13148, EC 1.2.1.88). Catalysed by 1-pyrroline-5-carboxylate dehydrogenase: PUT2 (AWJ20_1937).
- 4-Guanidinobutanamide => 4-Guanidinobutanoate. 4-Guanidinobutanamide + H2O <=> 4-Guanidinobutanoate + Ammonia (R03180, EC 3.5.1.4). Catalysed by amidase: AMD2 (AWJ20_2273), AMD2 (AWJ20_4324), AMD2 (AWJ20_5020).
- 4-Aminobutyraldehyde => 4-Aminobutanoate. 4-Aminobutyraldehyde + NADP+ + H2O <=> 4-Aminobutanoate + NADPH + H+ (R01986, EC 1.2.1.3). Catalysed by aldehyde dehydrogenase (NAD+): ALD4, ALD2, ALD5, HFD1.
- 4-Aminobutyraldehyde => 4-Aminobutanoate. 4-Aminobutyraldehyde + NAD+ + H2O <=> 4-Aminobutanoate + NADH + H+ (R02549, EC 1.2.1.3). Catalysed by aldehyde dehydrogenase (NAD+): ALD4, ALD2, ALD5, HFD1.
- Spermine => Spermidine. Spermine + Oxygen + H2O <=> Spermidine + 3-Aminopropanal + Hydrogen peroxide (R09076, EC 1.5.3.17). Catalysed by polyamine oxidase: FMS1 (AWJ20_1654), FMS1 (AWJ20_390), FMS1 (AWJ20_4168).
- Spermidine => Putrescine. Spermidine + Oxygen + H2O <=> Putrescine + 3-Aminopropanal + Hydrogen peroxide (R09077, EC 1.5.3.17). Catalysed by polyamine oxidase: FMS1.
- Creatinine => N-Methylhydantoin. Creatinine + H2O <=> N-Methylhydantoin + Ammonia (R02922, EC 3.5.4.21). Catalysed by cytosine/creatinine deaminase: FCY1 (AWJ20_4105).
- L-Glutamate 5-semialdehyde => L-Glutamate. L-Glutamate 5-semialdehyde + NAD+ + H2O <=> L-Glutamate + NADH + H+ (R00245, EC 1.2.1.88). Catalysed by 1-pyrroline-5-carboxylate dehydrogenase: PUT2.
- (S)-1-Pyrroline-5-carboxylate => L-Glutamate. (S)-1-Pyrroline-5-carboxylate + NAD+ + 2 H2O <=> L-Glutamate + NADH + H+ (R00707, EC 1.2.1.88). Catalysed by 1-pyrroline-5-carboxylate dehydrogenase: PUT2.
- L-1-Pyrroline-3-hydroxy-5-carboxylate => Hydroxyproline. Hydroxyproline + NAD+ <=> L-1-Pyrroline-3-hydroxy-5-carboxylate + NADH + H+ (R03291, EC 1.5.1.2). Catalysed by pyrroline-5-carboxylate reductase: PRO3.
- L-1-Pyrroline-3-hydroxy-5-carboxylate => Hydroxyproline. Hydroxyproline + NADP+ <=> L-1-Pyrroline-3-hydroxy-5-carboxylate + NADPH + H+ (R03293, EC 1.5.1.2). Catalysed by pyrroline-5-carboxylate reductase: PRO3.
- L-4-Hydroxyglutamate semialdehyde => L-erythro-4-Hydroxyglutamate. L-erythro-4-Hydroxyglutamate + NADH + H+ <=> L-4-Hydroxyglutamate semialdehyde + NAD+ + H2O (R05051, EC 1.2.1.88). Catalysed by 1-pyrroline-5-carboxylate dehydrogenase: PUT2.
- L-erythro-4-Hydroxyglutamate => (4R)-4-Hydroxy-2-oxoglutarate. L-erythro-4-Hydroxyglutamate + 2-Oxoglutarate <=> (4R)-4-Hydroxy-2-oxoglutarate + L-Glutamate (R05052, EC 2.6.1.1). Catalysed by aspartate aminotransferase, mitochondrial: AAT2 (AWJ20_5323).
- L-1-Pyrroline-3-hydroxy-5-carboxylate => L-erythro-4-Hydroxyglutamate. L-1-Pyrroline-3-hydroxy-5-carboxylate + NAD+ + 2 H2O <=> L-erythro-4-Hydroxyglutamate + NADH + H+ (R04444, EC 1.2.1.88). Catalysed by 1-pyrroline-5-carboxylate dehydrogenase: PUT2.
- L-1-Pyrroline-3-hydroxy-5-carboxylate => L-erythro-4-Hydroxyglutamate. L-1-Pyrroline-3-hydroxy-5-carboxylate + NADP+ + 2 H2O <=> L-erythro-4-Hydroxyglutamate + NADPH + H+ (R04445, EC 1.2.1.88). Catalysed by 1-pyrroline-5-carboxylate dehydrogenase: PUT2.
- D-Proline => 1-Pyrroline-2-carboxylate. D-Proline + Oxygen <=> 1-Pyrroline-2-carboxylate + Hydrogen peroxide (R02894, EC 1.4.3.3). Catalysed by D-amino-acid oxidase: AWJ20_2748, AWJ20_3355.

[Other genes on the map]
- CAR1 (AWJ20_1773): arginase [K25365; EC 3.5.3.7, 3.5.3.10]

[Modules complete in this genome]
- Polyamine biosynthesis, arginine => ornithine => putrescine (M00134)
- Proline biosynthesis, glutamate => proline (M00015)
- Proline degradation, proline => glutamate (M00970)
- Proline metabolism (M00972)
